Organism: Altererythrobacter epoxidivorans. Proteins placed by automatic annotation (unreviewed entries).

Sub-pathway: 2-hydroxy-3-oxobutyl phosphate from D-ribulose 5-phosphate
Step 1 of 1: 3,4-dihydroxy-2-butanone-4-phosphate synthase (EC 4.1.99.12). Genes: ribB (AMC99_01092, A0A0M4M7E3)
  D-ribulose 5-phosphate = (2S)-2-hydroxy-3-oxobutyl phosphate + formate + H(+) [RHEA:18457]

Sub-pathway: 5-amino-6-(D-ribitylamino)uracil from GTP
Step 1 of 4: GTP cyclohydrolase II (EC 3.5.4.25). Genes: ribA (AMC99_02350, A0A0M4MXH5)
  GTP + 4 H2O = 2,5-diamino-6-hydroxy-4-(5-phosphoribosylamino)-pyrimidine + formate + 2 phosphate + 3 H(+) [RHEA:23704]
Step 2 of 4: diaminohydroxyphosphoribosylaminopyrimidine deaminase (EC 3.5.4.26); 5-amino-6-(5-phosphoribosylamino)uracil reductase (EC 1.1.1.193). Genes: AMC99_02143 (A0A0M4M9C3)
  2,5-diamino-6-hydroxy-4-(5-phosphoribosylamino)-pyrimidine + H2O + H(+) = 5-amino-6-(5-phospho-D-ribosylamino)uracil + NH4(+) [RHEA:21868]
  5-amino-6-(5-phospho-D-ribitylamino)uracil + NADP(+) = 5-amino-6-(5-phospho-D-ribosylamino)uracil + NADPH + H(+) [RHEA:17845]

Sub-pathway: riboflavin from 2-hydroxy-3-oxobutyl phosphate and 5-amino-6-(D-ribitylamino)uracil
Step 1 of 2: 6,7-dimethyl-8-ribityllumazine synthase (EC 2.5.1.78). Genes: ribH (AMC99_01091, A0A0M4MV80)
  (2S)-2-hydroxy-3-oxobutyl phosphate + 5-amino-6-(D-ribitylamino)uracil = 6,7-dimethyl-8-(1-D-ribityl)lumazine + phosphate + 2 H2O + H(+) [RHEA:26152]

Pathway: riboflavin biosynthesis (cofactor biosynthesis) in Altererythrobacter epoxidivorans.
